A KEGG organism pathway
Organism: Bos mutus (wild yak) (Eukaryotes > Animals > Mammals > Artiodactyla)
The steps and any description are KEGG's general ones. This genome's genes are matched to them by orthology.

Reactions:
  cis-4-Hydroxy-D-proline => 1-Pyrroline-4-hydroxy-2-carboxylate. cis-4-Hydroxy-D-proline + Oxygen <=> 1-Pyrroline-4-hydroxy-2-carboxylate + Hydrogen peroxide (R04221, EC 1.4.3.3). Catalysed by D-amino-acid oxidase: DAO (102288350).
  D-Ornithine => 5-Amino-2-oxopentanoic acid. D-Ornithine + H2O + Oxygen <=> 5-Amino-2-oxopentanoic acid + Ammonia + Hydrogen peroxide (R02457, EC 1.4.3.3). Catalysed by D-amino-acid oxidase: DAO.
  D-Arginine => 5-Guanidino-2-oxopentanoate. D-Arginine + H2O + Oxygen <=> 5-Guanidino-2-oxopentanoate + Ammonia + Hydrogen peroxide (R02923, EC 1.4.3.3). Catalysed by D-amino-acid oxidase: DAO.
  D-Aspartate => Oxaloacetate. D-Aspartate + H2O + Oxygen <=> Oxaloacetate + Ammonia + Hydrogen peroxide (R00359, EC 1.4.3.1). Catalysed by D-aspartate oxidase: DDO (102287963).
  D-Glutamine => D-Glutamate. D-Glutamine + H2O <=> D-Glutamate + Ammonia (R01579, EC 3.5.1.2). Catalysed by glutaminase: GLS2 (102279390), GLS (102283226).
  L-Serine <=> D-Serine (R00589, EC 5.1.1.18). Catalysed by serine racemase: SRR (102268037).
  D-Proline => 1-Pyrroline-2-carboxylate. D-Proline + Oxygen <=> 1-Pyrroline-2-carboxylate + Hydrogen peroxide (R02894, EC 1.4.3.3). Catalysed by D-amino-acid oxidase: DAO.

This pathway is D-Amino acid metabolism - Bos mutus (wild yak).
KEGG pathway bom00470
Class: Metabolism > Metabolism of other amino acids
